Myosin regulatory light chain 2, ventricular/cardiac muscle isoform (Myl2, UniProt A0JMZ7)

Organism: Rattus norvegicus

Function:
Contractile protein that plays a role in heart development and function (By similarity). Following phosphorylation, plays a role in cross-bridge cycling kinetics and cardiac muscle contraction by increasing myosin lever arm stiffness and promoting myosin head diffusion; as a consequence of the increase in maximum contraction force and calcium sensitivity of contraction force. These events altogether slow down myosin kinetics and prolong duty cycle resulting in accumulated myosins being cooperatively recruited to actin binding sites to sustain thin filament activation as a means to fine-tune myofilament calcium sensitivity to force (PubMed:15331360). During cardiogenesis plays an early role in cardiac contractility by promoting cardiac myofibril assembly (By similarity).

Regulation:
Myosin light chain kinase, smooth muscle activates (+) Myosin regulatory light chain 2, ventricular/cardiac muscle isoform
Protein phosphatase 1 regulatory subunit 12B activates (+) Myosin regulatory light chain 2, ventricular/cardiac muscle isoform